Fatty acid beta-oxidation in Vibrio ordalii FS-238

Class: Lipid metabolism. Proteins placed by automatic annotation (unreviewed entries).

Member: enoyl-CoA hydratase (EC 4.2.1.17); 3-hydroxyacyl-CoA dehydrogenase (EC 1.1.1.35); 3-hydroxybutyryl-CoA epimerase (EC 5.1.2.3). Genes: fadJ (A1QS_09805, A0A853R1W9)
  a (3S)-3-hydroxyacyl-CoA = a (2E)-enoyl-CoA + H2O [RHEA:16105]
  a (3S)-3-hydroxyacyl-CoA + NAD(+) = a 3-oxoacyl-CoA + NADH + H(+) [RHEA:22432]
  a 4-saturated-(3S)-3-hydroxyacyl-CoA = a (3E)-enoyl-CoA + H2O [RHEA:20724]
  (3S)-3-hydroxybutanoyl-CoA = (3R)-3-hydroxybutanoyl-CoA [RHEA:21760]
Member: enoyl-CoA hydratase (EC 4.2.1.17); 3-hydroxyacyl-CoA dehydrogenase (EC 1.1.1.35); 3-hydroxybutyryl-CoA epimerase (EC 5.1.2.3); Delta(3)-Delta(2)-enoyl-CoA isomerase (EC 5.3.3.8). Genes: fadB (A1QS_02935, A0A853R7I6)
  a (3S)-3-hydroxyacyl-CoA = a (2E)-enoyl-CoA + H2O [RHEA:16105]
  a (3S)-3-hydroxyacyl-CoA + NAD(+) = a 3-oxoacyl-CoA + NADH + H(+) [RHEA:22432]
  a 4-saturated-(3S)-3-hydroxyacyl-CoA = a (3E)-enoyl-CoA + H2O [RHEA:20724]
  (3S)-3-hydroxybutanoyl-CoA = (3R)-3-hydroxybutanoyl-CoA [RHEA:21760]
  a (3E)-enoyl-CoA = a 4-saturated (2E)-enoyl-CoA [RHEA:45228]
  a (3Z)-enoyl-CoA = a 4-saturated (2E)-enoyl-CoA [RHEA:45900]
Member: long-chain-acyl-CoA dehydrogenase (EC 1.3.8.8); medium-chain acyl-CoA dehydrogenase (EC 1.3.8.7). Genes: fadE (A1QS_04335, A0A853R5I0), A1QS_03265 (A0A853R7L3)
  a long-chain 2,3-saturated fatty acyl-CoA + oxidized [electron-transfer flavoprotein] + H(+) = a long-chain (2E)-enoyl-CoA + reduced [electron-transfer flavoprotein] [RHEA:17721]
  a medium-chain 2,3-saturated fatty acyl-CoA + oxidized [electron-transfer flavoprotein] + H(+) = a medium-chain (2E)-enoyl-CoA + reduced [electron-transfer flavoprotein] [RHEA:14477]
Member: acetyl-CoA C-acyltransferase (EC 2.3.1.16). Genes: fadI (A1QS_09810, A0A853QX40), fadA (A1QS_02930, A0A853R7A4)
  an acyl-CoA + acetyl-CoA = a 3-oxoacyl-CoA + CoA [RHEA:21564]
